Organism: Oryza sativa ssp. japonica
Source: MapMan bin assignment (PLAZA 5.0)

Genes assigned to this bin (56):
LOC107275362, LOC107275406, LOC107275478, LOC107275787, LOC107276190, LOC107276241, LOC107276575, LOC107276913, LOC107277147, LOC107277330, LOC107280316, LOC112937614, LOC4324731, LOC4324888, LOC4325001, LOC4327247, LOC4328443, LOC4329771, LOC4330328, LOC4330621, LOC4330805, LOC4331445, LOC4331872, LOC4332059, LOC4334140,
LOC4334141, LOC4335427, LOC4335658, LOC4336057, LOC4336762, LOC4338067, LOC4338842, LOC4340218, LOC4340495, LOC4340529, LOC4341786, LOC4342047, LOC4342214, LOC4343851, LOC4344493, LOC4345644, LOC4346134, LOC4346135, LOC4347517, LOC4349237, LOC4351752, LOC4351753, LOC4352275, LOC9266716, LOC9271572,
Os01g0903800, Os03g0834466, Os09g0402533, OsMADS31, OsMADS93, OsMADS95

MapMan bin: RNA biosynthesis > transcriptional regulation > transcription factor (MADS/AGL)
Identifier: 15.5.14
Parent bin: RNA biosynthesis > transcriptional regulation
